D-glucarate degradation in Vreelandella songnenensis

Class: Carbohydrate acid metabolism. Proteins placed by automatic annotation (unreviewed entries).

Sub-pathway: 2,5-dioxopentanoate from D-glucarate
Step 2 of 2: 5-dehydro-4-deoxyglucarate dehydratase (EC 4.2.1.41). Genes: B0H98_103212 (A0A2T0V506), B0H98_103229 (A0A2T0V536)
  5-dehydro-4-deoxy-D-glucarate + H(+) = 2,5-dioxopentanoate + CO2 + H2O [RHEA:24608]
